Organism: Bailinhaonella thermotolerans. Proteins placed by automatic annotation (unreviewed entries).

Sub-pathway: (S)-dihydroorotate from bicarbonate
Step 1 of 3: carbamoyl-phosphate synthase (glutamine-hydrolyzing) (EC 6.3.5.5); glutaminase (EC 3.5.1.2). Genes: carA (D5H75_20160, A0A3A4BAX8)
  hydrogencarbonate + L-glutamine + 2 ATP + H2O = carbamoyl phosphate + L-glutamate + 2 ADP + phosphate + 2 H(+) [RHEA:18633]
  L-glutamine + H2O = L-glutamate + NH4(+) [RHEA:15889]
Step 1 of 3: carbamoyl-phosphate synthase (glutamine-hydrolyzing) (EC 6.3.5.5); carbamoyl-phosphate synthase (ammonia) (EC 6.3.4.16). Genes: carB (D5H75_20155, A0A3A4AZY9)
  hydrogencarbonate + L-glutamine + 2 ATP + H2O = carbamoyl phosphate + L-glutamate + 2 ADP + phosphate + 2 H(+) [RHEA:18633]
  hydrogencarbonate + NH4(+) + 2 ATP = carbamoyl phosphate + 2 ADP + phosphate + 2 H(+) [RHEA:18029]
Step 2 of 3: aspartate carbamoyltransferase (EC 2.1.3.2). Genes: pyrB (D5H75_20170, A0A3A4B1T1)
  carbamoyl phosphate + L-aspartate = N-carbamoyl-L-aspartate + phosphate + H(+) [RHEA:20013]
Step 3 of 3: dihydroorotase (EC 3.5.2.3). Genes: pyrC (D5H75_20165, A0A3A4ARY3)
  (S)-dihydroorotate + H2O = N-carbamoyl-L-aspartate + H(+) [RHEA:24296]

Sub-pathway: orotate from (S)-dihydroorotate (quinone route)
Step 1 of 1: dihydroorotate dehydrogenase (quinone) (EC 1.3.5.2). Genes: pyrD (D5H75_16190, A0A3A4AS15)
  (S)-dihydroorotate + a quinone = orotate + a quinol [RHEA:30187]

Sub-pathway: UMP from orotate
Step 1 of 2: orotate phosphoribosyltransferase (EC 2.4.2.10). Genes: pyrE (D5H75_16240, A0A3A4BCQ6)
  orotidine 5'-phosphate + diphosphate = orotate + 5-phospho-alpha-D-ribose 1-diphosphate [RHEA:10380]
Step 2 of 2: orotidine-5'-phosphate decarboxylase (EC 4.1.1.23). Genes: pyrF (D5H75_20140, A0A3A4ASR9)
  orotidine 5'-phosphate + H(+) = UMP + CO2 [RHEA:11596]

Not placed at a step:
Member. Genes: pyrD (D5H75_20145, A0A3A4ANV9)
  (S)-dihydroorotate + A = orotate + AH2 [RHEA:18073]

Pathway: UMP biosynthesis via de novo pathway (pyrimidine metabolism) in Bailinhaonella thermotolerans.
